Organism: Chrysolophus pictus. Proteins placed by automatic annotation (unreviewed entries).

Other members. Genes: ENSCPIG00010000403.1 (A0A8C3KV05)

Pathway: N(7)-methylguanine-tRNA biosynthesis (trna modification) in Chrysolophus pictus.
